Pathway: Glycine, serine and threonine metabolism - Arcobacter sp. L
KEGG pathway arc00260
Organism: Arcobacter sp. L (Prokaryotes > Bacteria > Campylobacterota > Arcobacter)
Genes are placed on KEGG's reference pathway by orthology. The organism may not use every step.
Class: Metabolism > Amino acid metabolism

Threonine biosynthesis, aspartate => homoserine => threonine (module M00018, complete in this genome):
(1) L-Aspartate => 4-Phospho-L-aspartate. ATP + L-Aspartate <=> ADP + 4-Phospho-L-aspartate (R00480, EC 2.7.2.4). Catalysed by aspartate kinase: ABLL_1533.
(2) 4-Phospho-L-aspartate => L-Aspartate 4-semialdehyde. L-Aspartate 4-semialdehyde + Orthophosphate + NADP+ <=> 4-Phospho-L-aspartate + NADPH + H+ (R02291, EC 1.2.1.11). Catalysed by aspartate-semialdehyde dehydrogenase: ABLL_2281.
(3) L-Aspartate 4-semialdehyde <=> L-Homoserine. L-Homoserine + NAD+ <=> L-Aspartate 4-semialdehyde + NADH + H+ (R01773, EC 1.1.1.3). Catalysed by homoserine dehydrogenase: ABLL_0163. Alternatively: L-Homoserine + NADP+ <=> L-Aspartate 4-semialdehyde + NADPH + H+ (R01775, EC 1.1.1.3). Catalysed by homoserine dehydrogenase: ABLL_0163.
(4) L-Homoserine => O-Phospho-L-homoserine. ATP + L-Homoserine <=> ADP + O-Phospho-L-homoserine (R01771, EC 2.7.1.39). Catalysed by homoserine kinase: ABLL_2553.
(5) O-Phospho-L-homoserine => L-Threonine. O-Phospho-L-homoserine + H2O <=> L-Threonine + Orthophosphate (R01466, EC 4.2.3.1). Catalysed by threonine synthase: ABLL_2525.

Ectoine biosynthesis, aspartate => ectoine (module M00033, complete in this genome):
(1) L-Aspartate => 4-Phospho-L-aspartate. Reaction R00480 (ABLL_1533), as in step 1 of module M00018.
(2) 4-Phospho-L-aspartate => L-Aspartate 4-semialdehyde. Reaction R02291 (ABLL_2281), as in step 2 of module M00018.
(3) L-Aspartate 4-semialdehyde => L-2,4-Diaminobutanoate. L-Glutamate + L-Aspartate 4-semialdehyde <=> 2-Oxoglutarate + L-2,4-Diaminobutanoate (R06977, EC 2.6.1.76). Catalysed by diaminobutyrate-2-oxoglutarate transaminase: ABLL_2143.
(4) L-2,4-Diaminobutanoate => N(gamma)-Acetyldiaminobutyrate. L-2,4-Diaminobutanoate + Acetyl-CoA <=> N(gamma)-Acetyldiaminobutyrate + CoA (R06978, EC 2.3.1.178). Catalysed by L-2,4-diaminobutyric acid acetyltransferase: ABLL_2142.
(5) N(gamma)-Acetyldiaminobutyrate => Ectoine. N(gamma)-Acetyldiaminobutyrate <=> H2O + Ectoine (R06979, EC 4.2.1.108). Catalysed by L-ectoine synthase: ABLL_2144.

Serine biosynthesis, glycerate-3P => serine (module M00020, partly present):
(1) 3-Phospho-D-glycerate <=> 3-Phosphonooxypyruvate. 3-Phospho-D-glycerate + NAD+ <=> 3-Phosphonooxypyruvate + NADH + H+ (R01513, EC 1.1.1.95). Catalysed by D-3-phosphoglycerate dehydrogenase / 2-oxoglutarate reductase: ABLL_2546.
(2) 3-Phosphonooxypyruvate <=> O-Phospho-L-serine. Reaction R04173. No gene is listed for this step.
(3) O-Phospho-L-serine => L-Serine. O-Phospho-L-serine + H2O <=> L-Serine + Orthophosphate (R00582, EC 3.1.3.3). Catalysed by phosphoserine phosphatase: ABLL_0357.

Further reactions:
Glycine <=> L-Serine. 5,10-Methylenetetrahydrofolate + Glycine + H2O <=> Tetrahydrofolate + L-Serine (R00945, EC 2.1.2.1). Catalysed by glycine hydroxymethyltransferase: ABLL_0795, ABLL_1951, ABLL_1958.
L-Serine => Pyruvate. L-Serine <=> Pyruvate + Ammonia (R00220, EC 4.3.1.19). Catalysed by threonine dehydratase: ABLL_2520.
Dihydrolipoylprotein => Lipoylprotein. Dihydrolipoylprotein + NAD+ <=> Lipoylprotein + NADH + H+ (R03815, EC 1.8.1.4). Catalysed by dihydrolipoyl dehydrogenase: ABLL_1683.
Ectoine => 5-Hydroxyectoine. Ectoine + 2-Oxoglutarate + Oxygen <=> 5-Hydroxyectoine + Succinate + CO2 (R08050, EC 1.14.11.55). Catalysed by ectoine hydroxylase: ABLL_2145.
L-Threonine => 2-Oxobutanoate. L-Threonine <=> 2-Oxobutanoate + Ammonia (R00996, EC 4.3.1.19). Catalysed by threonine dehydratase: ABLL_2520.
L-Serine => Phosphatidylserine. CDP-diacylglycerol + L-Serine <=> CMP + Phosphatidylserine (R01800, EC 2.7.8.8). Catalysed by CDP-diacylglycerol---serine O-phosphatidyltransferase: ABLL_1494.
L-Serine => L-Tryptophan. L-Serine + Indoleglycerol phosphate <=> L-Tryptophan + D-Glyceraldehyde 3-phosphate + H2O (R02722, EC 4.2.1.20). Catalysed by tryptophan synthase alpha chain: ABLL_2271; tryptophan synthase beta chain: ABLL_0829, ABLL_1623.
2-Phospho-D-glycerate <=> 3-Phospho-D-glycerate (R01518, EC 5.4.2.12). Catalysed by 2,3-bisphosphoglycerate-independent phosphoglycerate mutase: ABLL_2480.

Modules complete in this genome:
Ectoine biosynthesis, aspartate => ectoine (M00033)
Threonine biosynthesis, aspartate => homoserine => threonine (M00018)
